A KEGG organism pathway
Organism: Chenopodium quinoa (quinoa) (Eukaryotes > Plants > Eudicots > Goosefoot family)
Genes are placed on KEGG's reference pathway by orthology. The organism may not use every step.
Only part of this genome's gene assignments is listed here.

[Genes]
- 110703912: long chain base biosynthesis protein 2a [K00654; EC 2.3.1.50]
- 110720026: long chain base biosynthesis protein 1-like [K00654; EC 2.3.1.50]
- 110733305: long chain base biosynthesis protein 1-like [K00654; EC 2.3.1.50]
- 110739645: long chain base biosynthesis protein 2a-like [K00654; EC 2.3.1.50]
- 110691244: serine/threonine-protein phosphatase 2A 65 kDa regulatory subunit A beta isoform-like [K03456]
- 110702880: serine/threonine-protein phosphatase 2A 65 kDa regulatory subunit A beta isoform-like [K03456]
- 110719684: serine/threonine-protein phosphatase 2A 65 kDa regulatory subunit A beta isoform [K03456]
- 110724217: serine/threonine-protein phosphatase 2A 65 kDa regulatory subunit A beta isoform-like [K03456]
- 110699582: serine/threonine protein phosphatase 2A 55 kDa regulatory subunit B beta isoform-like isoform X1 [K04354]
- 110705462: serine/threonine protein phosphatase 2A 55 kDa regulatory subunit B beta isoform-like isoform X1 [K04354]
- 110715477: serine/threonine protein phosphatase 2A 55 kDa regulatory subunit B beta isoform-like isoform X1 [K04354]
- 110738145: serine/threonine protein phosphatase 2A 55 kDa regulatory subunit B beta isoform-like isoform X1 [K04354]
- 110695913: serine/threonine-protein phosphatase PP2A catalytic subunit-like [K04382; EC 3.1.3.16]
- 110713063: serine/threonine-protein phosphatase PP2A-2 catalytic subunit [K04382; EC 3.1.3.16]
- 110713846: serine/threonine-protein phosphatase PP2A-2 catalytic subunit [K04382; EC 3.1.3.16]
- 110736107: serine/threonine-protein phosphatase PP2A catalytic subunit isoform X1 [K04382; EC 3.1.3.16]
- 110703806: 3-dehydrosphinganine reductase TSC10A-like [K04708; EC 1.1.1.102]
- 110705562: 3-dehydrosphinganine reductase TSC10A-like [K04708; EC 1.1.1.102]
- 110695889: probable serine/threonine-protein phosphatase 2A regulatory subunit B'' subunit TON2 [K11583]
- 110699117: probable serine/threonine-protein phosphatase 2A regulatory subunit B'' subunit TON2 [K11583]
- 110704566: serine/threonine protein phosphatase 2A regulatory subunit B''beta-like [K11583]
- 110708342: serine/threonine protein phosphatase 2A regulatory subunit B''beta-like isoform X1 [K11583]
- 110710314: serine/threonine protein phosphatase 2A 57 kDa regulatory subunit B' theta isoform-like [K11584]
- 110710325: serine/threonine protein phosphatase 2A 57 kDa regulatory subunit B' theta isoform-like [K11584]
- 110712171: serine/threonine protein phosphatase 2A 57 kDa regulatory subunit B' kappa isoform-like [K11584]
- 110712356: serine/threonine protein phosphatase 2A 57 kDa regulatory subunit B' theta isoform-like [K11584]
- 110712585: serine/threonine protein phosphatase 2A 57 kDa regulatory subunit B' theta isoform-like [K11584]
- 110719050: serine/threonine protein phosphatase 2A 57 kDa regulatory subunit B' beta isoform-like [K11584]
- 110723107: serine/threonine protein phosphatase 2A 57 kDa regulatory subunit B' kappa isoform-like [K11584]
- 110738445: serine/threonine protein phosphatase 2A 57 kDa regulatory subunit B' beta isoform-like [K11584]
- 110697042: non-lysosomal glucosylceramidase-like [K17108; EC 3.2.1.45]

Name of this pathway: Cornified envelope formation - Chenopodium quinoa (quinoa)
KEGG pathway cqi04382
Class: Organismal Systems > Development and regeneration
